AGORA2 Bifidobacterium thermophilum RBL67: Tyrosine metabolism
Organism: Bifidobacterium thermophilum RBL67
4 reactions and 10 genes.

reaction | equation | compartment | EC | gene rule | PMID
34DHOXPEGOX: 3, 4-Dihydroxyphenylethyleneglycol:NAD+ Oxidoreductase | 3,4-Dihydroxymandelaldehyde + H+ + NADH ⇌ 3,4-Dihydroxyphenylethyleneglycol + NAD+ | cytosol | 1.1.1.1 | g.31452.CDS.1203 | -
L_AROND: Arogenate dehydrogenase (NAD+) | L-Arogenate + NAD+ ⇌ CO2 + NADH + L-tyrosine | cytosol | 1.3.1.43 | 1254439.12.682_22.peg | -
L_ARONR: Arogenate dehydrogenase (NADP+) | L-Arogenate + NADP+ ⇌ CO2 + NADPH + L-tyrosine | cytosol | 1.3.1.78 | g.31452.CDS.677 | -
TYRTA: Tyrosine Transaminase | 2-Oxoglutarate + L-tyrosine ⇌ 3-(4-hydroxyphenyl)pyruvate + L-glutamate | cytosol | 2.6.1.1, 2.6.1.5, 2.6.1.57, 2.6.1.9 | 1254439.12.1064_21.peg or 1254439.12.1462_17.peg or 1254439.12.1521_21.peg or 1254439.12.340_21.peg or 1254439.12.526_21.peg or 1254439.12.588_20.peg or 1254439.12.66_21.peg | -